DNA damage response > mismatch repair (MMR) > MSH2-x mismatch repair heterodimer components
Oryza sativa ssp. indica, MapMan bin assignment (PLAZA 5.0)

Identifier: 14.7.1
Parent bin: DNA damage response > mismatch repair (MMR)
Child terms with annotated genes: DNA damage response > mismatch repair (MMR) > MSH2-x mismatch repair heterodimer components > component MSH2 (1); DNA damage response > mismatch repair (MMR) > MSH2-x mismatch repair heterodimer components > component MSH3 (1); DNA damage response > mismatch repair (MMR) > MSH2-x mismatch repair heterodimer components > component MSH6 (1); DNA damage response > mismatch repair (MMR) > MSH2-x mismatch repair heterodimer components > component MSH7 (1)

DNA damage response > mismatch repair (MMR) > MSH2-x mismatch repair heterodimer components > component MSH2 (1):
- OsR498G0510244700.01

DNA damage response > mismatch repair (MMR) > MSH2-x mismatch repair heterodimer components > component MSH3 (1):
- OsR498G0409510000.01

DNA damage response > mismatch repair (MMR) > MSH2-x mismatch repair heterodimer components > component MSH6 (1):
OsR498G0917422300.01

DNA damage response > mismatch repair (MMR) > MSH2-x mismatch repair heterodimer components > component MSH7 (1):
OsR498G0100273800.01
